cokagem C.okamuranus carotenoid curated: androgen biosynthesis
Organism: Cladosiphon okamuranus
4 reactions and 26 genes.

- 3-β-hydroxyandrost-5-en-17-one + NAD+ <=> H+ + NADH + 5-androstene-3,17-dione in the cytosol. 3-beta-hydroxy-delta5-steroid dehydrogenase, encoded by (g15646.t1) or (g9254.t1) or (g12240.t1) or (g8237.t1) or (g17467.t1) or (g14460.t1) or (g11041.t1) or (g4809.t1) or (g3575.t1) or (g9089.t1) or (g14530.t1) or (g5433.t1) or (g7951.t1) or (g4645.t1) or (g5058.t1) or (g16261.t1) or (g16000.t1) or (g11845.t1) or (g9388.t1) or (g6427.t1).
- 5-androstene-3,17-dione => androst-4-ene-3,17-dione in the cytosol. steroid delta-isomerase, encoded by g8228.t1.
- androst-4-ene-3,17-dione + H+ + NADPH => testosterone + NADP+ in the cytosol. Testosterone:NADP+ 17-oxidoreductase, encoded by g4389.t1.
- H+ + NADPH + testosterone => 17-β-hydroxy-5-α-androstan-3-one + NADP+ in the cytosol. testosterone reductase, encoded by (g9244.t1) or (g9245.t1) or (g12550.t1) or (g4721.t1).